Oribacterium_sp._NK2B42_[OrispNK2B42_FD]-draft (thh32/MiMiC2), a genome-scale metabolic model of Oribacterium sp. NK2B42: subsystems with one or two reactions (part 3 of 3)

retinoate biosynthesis I
1. Retinol:NAD+ oxidoreductase (rxn01530_c0), EC 1.1.1.1
   NAD + Retinol <-> H+ + NADH + Retinal  (cytosol)
   Genes: scaffold00024_26305_25106

methylglyoxal degradation II
1. (S)-Lactaldehyde:NADP+ oxidoreductase (rxn01618_c0), EC 1.1.1.283
   H+ + NADPH + 2-Oxopropanal -> NADP + L-Lactaldehyde  (cytosol)
   Genes: scaffold00002_68893_69645

DIBOA-glucoside biosynthesis
1. (1S,2R)-1-C-(indol-3-yl)glycerol 3-phosphate D-glyceraldehyde-3-phosphate-lyase (rxn01682_c0), EC 4.2.1.20
   Indoleglycerol phosphate <-> indol + Glyceraldehyde3-phosphate  (cytosol)
   Genes: (scaffold00001_189658_190929 or scaffold00077_2708_3850) and scaffold00077_3898_4647

glycerol degradation III
1. Propane-1,3-diol:NAD+ 1-oxidoreductase (rxn01710_c0), EC 1.1.1.202
   H+ + NADH + Propanal <-> NAD + Optal  (cytosol)
   Genes: scaffold00006_28590_29630 or scaffold00024_26305_25106
2. propane-1,3-diol:NAD+ 1-oxidoreductase (rxn02235_c0), EC 1.1.1.202
   NAD + 1,3-Propanediol <-> H+ + NADH + 3-Hydroxypropanal  (cytosol)
   Genes: scaffold00006_28590_29630

m-cresol degradation
1. Phenylethylalcohol:NAD+ oxidoreductase (rxn01902_c0), EC 1.1.1.1
   NAD + 2-phenylethanol <-> H+ + NADH + alpha-Tolualdehyde  (cytosol)
   Genes: scaffold00024_26305_25106
2. 4-Hydroxyphenylethanol:NAD+ oxidoreductase (rxn02996_c0), EC 1.1.1.1
   NAD + Tyrosol <-> H+ + NADH + 4-Hydroxyphenylacetaldehyde  (cytosol)
   Genes: scaffold00024_26305_25106

1,3-dimethylbenzene degradation to 3-methylbenzoate
1. Phenylethylalcohol:NAD+ oxidoreductase (rxn01902_c0), EC 1.1.1.1
   NAD + 2-phenylethanol <-> H+ + NADH + alpha-Tolualdehyde  (cytosol)
   Genes: scaffold00024_26305_25106
2. 4-Hydroxyphenylethanol:NAD+ oxidoreductase (rxn02996_c0), EC 1.1.1.1
   NAD + Tyrosol <-> H+ + NADH + 4-Hydroxyphenylacetaldehyde  (cytosol)
   Genes: scaffold00024_26305_25106

1,4-dimethylbenzene degradation to 4-methylbenzoate
1. Phenylethylalcohol:NAD+ oxidoreductase (rxn01902_c0), EC 1.1.1.1
   NAD + 2-phenylethanol <-> H+ + NADH + alpha-Tolualdehyde  (cytosol)
   Genes: scaffold00024_26305_25106
2. 4-Hydroxyphenylethanol:NAD+ oxidoreductase (rxn02996_c0), EC 1.1.1.1
   NAD + Tyrosol <-> H+ + NADH + 4-Hydroxyphenylacetaldehyde  (cytosol)
   Genes: scaffold00024_26305_25106

3-chlorotoluene degradation II
1. Phenylethylalcohol:NAD+ oxidoreductase (rxn01902_c0), EC 1.1.1.1
   NAD + 2-phenylethanol <-> H+ + NADH + alpha-Tolualdehyde  (cytosol)
   Genes: scaffold00024_26305_25106
2. 4-Hydroxyphenylethanol:NAD+ oxidoreductase (rxn02996_c0), EC 1.1.1.1
   NAD + Tyrosol <-> H+ + NADH + 4-Hydroxyphenylacetaldehyde  (cytosol)
   Genes: scaffold00024_26305_25106

salicortin biosynthesis
1. Phenylethylalcohol:NAD+ oxidoreductase (rxn01902_c0), EC 1.1.1.1
   NAD + 2-phenylethanol <-> H+ + NADH + alpha-Tolualdehyde  (cytosol)
   Genes: scaffold00024_26305_25106
2. 4-Hydroxyphenylethanol:NAD+ oxidoreductase (rxn02996_c0), EC 1.1.1.1
   NAD + Tyrosol <-> H+ + NADH + 4-Hydroxyphenylacetaldehyde  (cytosol)
   Genes: scaffold00024_26305_25106

salicin biosynthesis
1. Phenylethylalcohol:NAD+ oxidoreductase (rxn01902_c0), EC 1.1.1.1
   NAD + 2-phenylethanol <-> H+ + NADH + alpha-Tolualdehyde  (cytosol)
   Genes: scaffold00024_26305_25106
2. 4-Hydroxyphenylethanol:NAD+ oxidoreductase (rxn02996_c0), EC 1.1.1.1
   NAD + Tyrosol <-> H+ + NADH + 4-Hydroxyphenylacetaldehyde  (cytosol)
   Genes: scaffold00024_26305_25106

2,5-xylenol and 3,5-xylenol degradation
1. Phenylethylalcohol:NAD+ oxidoreductase (rxn01902_c0), EC 1.1.1.1
   NAD + 2-phenylethanol <-> H+ + NADH + alpha-Tolualdehyde  (cytosol)
   Genes: scaffold00024_26305_25106
2. 4-Hydroxyphenylethanol:NAD+ oxidoreductase (rxn02996_c0), EC 1.1.1.1
   NAD + Tyrosol <-> H+ + NADH + 4-Hydroxyphenylacetaldehyde  (cytosol)
   Genes: scaffold00024_26305_25106

toluene degradation to benzoate
1. Phenylethylalcohol:NAD+ oxidoreductase (rxn01902_c0), EC 1.1.1.1
   NAD + 2-phenylethanol <-> H+ + NADH + alpha-Tolualdehyde  (cytosol)
   Genes: scaffold00024_26305_25106
2. 4-Hydroxyphenylethanol:NAD+ oxidoreductase (rxn02996_c0), EC 1.1.1.1
   NAD + Tyrosol <-> H+ + NADH + 4-Hydroxyphenylacetaldehyde  (cytosol)
   Genes: scaffold00024_26305_25106

dTDP-D-forosamine biosynthesis
1. dTDPglucose 4,6-hydro-lyase (rxn01997_c0), EC 4.2.1.46
   dTDPglucose -> H2O + dTDP-4-oxo-6-deoxy-D-glucose  (cytosol)
   Genes: scaffold00001_244777_245760

dTDP-3-acetamido-alpha-D-fucose biosynthesis
1. dTDPglucose 4,6-hydro-lyase (rxn01997_c0), EC 4.2.1.46
   dTDPglucose -> H2O + dTDP-4-oxo-6-deoxy-D-glucose  (cytosol)
   Genes: scaffold00001_244777_245760

dTDP-D-olivose, dTDP-D-oliose and dTDP-D-mycarose biosynthesis
1. dTDPglucose 4,6-hydro-lyase (rxn01997_c0), EC 4.2.1.46
   dTDPglucose -> H2O + dTDP-4-oxo-6-deoxy-D-glucose  (cytosol)
   Genes: scaffold00001_244777_245760

dTDP-L-olivose biosynthesis
1. dTDPglucose 4,6-hydro-lyase (rxn01997_c0), EC 4.2.1.46
   dTDPglucose -> H2O + dTDP-4-oxo-6-deoxy-D-glucose  (cytosol)
   Genes: scaffold00001_244777_245760

dTDP-L-mycarose biosynthesis
1. dTDPglucose 4,6-hydro-lyase (rxn01997_c0), EC 4.2.1.46
   dTDPglucose -> H2O + dTDP-4-oxo-6-deoxy-D-glucose  (cytosol)
   Genes: scaffold00001_244777_245760

dTDP-L-megosamine biosynthesis
1. dTDPglucose 4,6-hydro-lyase (rxn01997_c0), EC 4.2.1.46
   dTDPglucose -> H2O + dTDP-4-oxo-6-deoxy-D-glucose  (cytosol)
   Genes: scaffold00001_244777_245760

dTDP-4-O-demethyl-beta-L-noviose biosynthesis
1. dTDPglucose 4,6-hydro-lyase (rxn01997_c0), EC 4.2.1.46
   dTDPglucose -> H2O + dTDP-4-oxo-6-deoxy-D-glucose  (cytosol)
   Genes: scaffold00001_244777_245760

dTDP-D-beta-fucofuranose biosynthesis
1. dTDPglucose 4,6-hydro-lyase (rxn01997_c0), EC 4.2.1.46
   dTDPglucose -> H2O + dTDP-4-oxo-6-deoxy-D-glucose  (cytosol)
   Genes: scaffold00001_244777_245760

dTDP-N-acetylthomosamine biosynthesis
1. dTDPglucose 4,6-hydro-lyase (rxn01997_c0), EC 4.2.1.46
   dTDPglucose -> H2O + dTDP-4-oxo-6-deoxy-D-glucose  (cytosol)
   Genes: scaffold00001_244777_245760
2. dTDP-4-amino-4,6-dideoxy-D-galactose:2-oxoglutarate aminotransferase (rxn03066_c0), EC 2.6.1.33
   2-Oxoglutarate + dTDP-4-amino-4,6-dideoxy-D-galactose <-> L-Glutamate + dTDP-4-oxo-6-deoxy-D-glucose  (cytosol)
   Genes: scaffold00001_263066_264145

dTDP-3-acetamido-3,6-dideoxy-alpha-D-glucose biosynthesis
1. dTDPglucose 4,6-hydro-lyase (rxn01997_c0), EC 4.2.1.46
   dTDPglucose -> H2O + dTDP-4-oxo-6-deoxy-D-glucose  (cytosol)
   Genes: scaffold00001_244777_245760

dTDP-6-deoxy-alpha-D-allose biosynthesis
1. dTDPglucose 4,6-hydro-lyase (rxn01997_c0), EC 4.2.1.46
   dTDPglucose -> H2O + dTDP-4-oxo-6-deoxy-D-glucose  (cytosol)
   Genes: scaffold00001_244777_245760

dTDP-alpha-D-mycaminose biosynthesis
1. dTDPglucose 4,6-hydro-lyase (rxn01997_c0), EC 4.2.1.46
   dTDPglucose -> H2O + dTDP-4-oxo-6-deoxy-D-glucose  (cytosol)
   Genes: scaffold00001_244777_245760

dTDP-beta-L-4-epi-vancosamine biosynthesis
1. dTDPglucose 4,6-hydro-lyase (rxn01997_c0), EC 4.2.1.46
   dTDPglucose -> H2O + dTDP-4-oxo-6-deoxy-D-glucose  (cytosol)
   Genes: scaffold00001_244777_245760

dTDP-beta-L-digitoxose biosynthesis
1. dTDPglucose 4,6-hydro-lyase (rxn01997_c0), EC 4.2.1.46
   dTDPglucose -> H2O + dTDP-4-oxo-6-deoxy-D-glucose  (cytosol)
   Genes: scaffold00001_244777_245760

dTDP-D-ravidosamine and dTDP-4-acetyl-D-ravidosamine biosynthesis
1. dTDPglucose 4,6-hydro-lyase (rxn01997_c0), EC 4.2.1.46
   dTDPglucose -> H2O + dTDP-4-oxo-6-deoxy-D-glucose  (cytosol)
   Genes: scaffold00001_244777_245760

dTDP-L-daunosamine biosynthesis
1. dTDPglucose 4,6-hydro-lyase (rxn01997_c0), EC 4.2.1.46
   dTDPglucose -> H2O + dTDP-4-oxo-6-deoxy-D-glucose  (cytosol)
   Genes: scaffold00001_244777_245760

nicotinate degradation III
1. (2R,3S)-2,3-dimethylmalate hydro-lyase (dimethylmaleate-forming) (rxn02202_c0), EC 4.2.1.85
   2,3-Dimethylmalate <-> H2O + Dimethylmaleic acid  (cytosol)
   Genes: scaffold00031_34004_32778 or scaffold00031_35981_34752 or scaffold00037_25698_27542

beta-alanine biosynthesis I
1. primary-amine oxidase (rxn02250_c0), EC 1.4.3.21
   H2O + O2 + 1,3-Propanediamine -> NH3 + H2O2 + 3-Aminopropanal  (cytosol)
   Genes: scaffold00013_39712_38537
2. rxn03639 (rxn03639_c0), EC 1.4.3.21
   H2O + O2 + N-Methylputrescine -> NH3 + H2O2 + 4-Methylaminobutanal  (cytosol)
   Genes: scaffold00013_39712_38537

N-methyl-Δ1-pyrrolinium cation biosynthesis
1. primary-amine oxidase (rxn02250_c0), EC 1.4.3.21
   H2O + O2 + 1,3-Propanediamine -> NH3 + H2O2 + 3-Aminopropanal  (cytosol)
   Genes: scaffold00013_39712_38537
2. rxn03639 (rxn03639_c0), EC 1.4.3.21
   H2O + O2 + N-Methylputrescine -> NH3 + H2O2 + 4-Methylaminobutanal  (cytosol)
   Genes: scaffold00013_39712_38537

histamine degradation
1. primary-amine oxidase (rxn02250_c0), EC 1.4.3.21
   H2O + O2 + 1,3-Propanediamine -> NH3 + H2O2 + 3-Aminopropanal  (cytosol)
   Genes: scaffold00013_39712_38537
2. rxn03639 (rxn03639_c0), EC 1.4.3.21
   H2O + O2 + N-Methylputrescine -> NH3 + H2O2 + 4-Methylaminobutanal  (cytosol)
   Genes: scaffold00013_39712_38537

lactose and galactose degradation I
1. ATP:D-tagatose-6-phosphate 1-phosphotransferase (rxn02314_c0), EC 2.7.1.11
   ATP + D-Tagatose 6-phosphate -> H+ + ADP + D-Tagatose 1,6-biphosphate  (cytosol)
   Genes: scaffold00002_24376_25338 or scaffold00068_346_1353

fructose degradation
1. ATP:D-tagatose-6-phosphate 1-phosphotransferase (rxn02314_c0), EC 2.7.1.11
   ATP + D-Tagatose 6-phosphate -> H+ + ADP + D-Tagatose 1,6-biphosphate  (cytosol)
   Genes: scaffold00002_24376_25338 or scaffold00068_346_1353

coenzyme A biosynthesis II (eukaryotic)
1. N-[(R)-4'-Phosphopantothenoyl]-L-cysteine carboxy-lyase (rxn02341_c0), EC 4.1.1.36
   H+ + (R)-4'-Phosphopantothenoyl-L-cysteine -> CO2 + Phosphopantetheine  (cytosol)
   Genes: scaffold00014_56993_55779

L-ornithine biosynthesis II
1. L-glutamate-5-semialdehyde:NADP+ 5-oxidoreductase (phosphorylating) (rxn02373_c0), EC 1.2.1.41
   H+ + NADPH + L-Glutamyl 5-phosphate -> Phosphate + NADP + L-Glutamate5-semialdehyde  (cytosol)
   Genes: scaffold00007_82594_83838
2. (S)-4-Amino-5-oxopentanoate:NADP+ 5-oxidoreductase (rxn02990_c0), EC 1.2.1.41
   NADPH + L-Glutamyl 1-phosphate -> Phosphate + NADP + L-Glutamate1-semialdehyde  (cytosol)
   Genes: scaffold00007_82594_83838

L-proline biosynthesis I
1. L-glutamate-5-semialdehyde:NADP+ 5-oxidoreductase (phosphorylating) (rxn02373_c0), EC 1.2.1.41
   H+ + NADPH + L-Glutamyl 5-phosphate -> Phosphate + NADP + L-Glutamate5-semialdehyde  (cytosol)
   Genes: scaffold00007_82594_83838
2. (S)-4-Amino-5-oxopentanoate:NADP+ 5-oxidoreductase (rxn02990_c0), EC 1.2.1.41
   NADPH + L-Glutamyl 1-phosphate -> Phosphate + NADP + L-Glutamate1-semialdehyde  (cytosol)
   Genes: scaffold00007_82594_83838

L-Ndelta-acetylornithine biosynthesis
1. L-glutamate-5-semialdehyde:NADP+ 5-oxidoreductase (phosphorylating) (rxn02373_c0), EC 1.2.1.41
   H+ + NADPH + L-Glutamyl 5-phosphate -> Phosphate + NADP + L-Glutamate5-semialdehyde  (cytosol)
   Genes: scaffold00007_82594_83838
2. (S)-4-Amino-5-oxopentanoate:NADP+ 5-oxidoreductase (rxn02990_c0), EC 1.2.1.41
   NADPH + L-Glutamyl 1-phosphate -> Phosphate + NADP + L-Glutamate1-semialdehyde  (cytosol)
   Genes: scaffold00007_82594_83838

L-leucine degradation I
1. 3-Methylcrotonoyl-CoA:carbon-dioxide ligase (ADP-forming) (rxn02889_c0), EC 6.4.1.4
   ATP + H2CO3 + Dimethylacryloyl-CoA -> Phosphate + H+ + ADP + 3-Methylglutaconyl-CoA  (cytosol)
   Genes: scaffold00001_97719_99059

adenosylcobalamin biosynthesis from adenosylcobinamide-GDP I
1. Nicotinate-nucleotide:dimethylbenzimidazole phospho-D-ribosyltransferase (rxn02897_c0), EC 2.4.2.21
   Nicotinate ribonucleotide + Dimethylbenzimidazole <-> H+ + Niacin + alpha-Ribazole 5'-phosphate  (cytosol)
   Genes: scaffold00004_140156_141361
2. Nicotinate-nucleotide 5-hydroxybenzimidazole phosphoribosyltransferase (rxn10582_c0), EC 2.4.2.21
   Nicotinate ribonucleotide + 5-hydroxybenzimidazole -> H+ + Niacin + N1-(5-Phospho-alpha-D-ribosyl)-5-hydroxybenzimidazole  (cytosol)
   Genes: scaffold00004_140156_141361

adeninyl adenosylcobamide biosynthesis from adenosylcobinamide-GDP
1. Nicotinate-nucleotide:dimethylbenzimidazole phospho-D-ribosyltransferase (rxn02897_c0), EC 2.4.2.21
   Nicotinate ribonucleotide + Dimethylbenzimidazole <-> H+ + Niacin + alpha-Ribazole 5'-phosphate  (cytosol)
   Genes: scaffold00004_140156_141361
2. Nicotinate-nucleotide 5-hydroxybenzimidazole phosphoribosyltransferase (rxn10582_c0), EC 2.4.2.21
   Nicotinate ribonucleotide + 5-hydroxybenzimidazole -> H+ + Niacin + N1-(5-Phospho-alpha-D-ribosyl)-5-hydroxybenzimidazole  (cytosol)
   Genes: scaffold00004_140156_141361

2-methyladeninyl adenosylcobamide biosynthesis from adenosylcobinamide-GDP
1. Nicotinate-nucleotide:dimethylbenzimidazole phospho-D-ribosyltransferase (rxn02897_c0), EC 2.4.2.21
   Nicotinate ribonucleotide + Dimethylbenzimidazole <-> H+ + Niacin + alpha-Ribazole 5'-phosphate  (cytosol)
   Genes: scaffold00004_140156_141361
2. Nicotinate-nucleotide 5-hydroxybenzimidazole phosphoribosyltransferase (rxn10582_c0), EC 2.4.2.21
   Nicotinate ribonucleotide + 5-hydroxybenzimidazole -> H+ + Niacin + N1-(5-Phospho-alpha-D-ribosyl)-5-hydroxybenzimidazole  (cytosol)
   Genes: scaffold00004_140156_141361

5-methoxy-6-methylbenzimidazolyl adenosylcobamide biosynthesis from adenosylcobinamide-GDP
1. Nicotinate-nucleotide:dimethylbenzimidazole phospho-D-ribosyltransferase (rxn02897_c0), EC 2.4.2.21
   Nicotinate ribonucleotide + Dimethylbenzimidazole <-> H+ + Niacin + alpha-Ribazole 5'-phosphate  (cytosol)
   Genes: scaffold00004_140156_141361
2. Nicotinate-nucleotide 5-hydroxybenzimidazole phosphoribosyltransferase (rxn10582_c0), EC 2.4.2.21
   Nicotinate ribonucleotide + 5-hydroxybenzimidazole -> H+ + Niacin + N1-(5-Phospho-alpha-D-ribosyl)-5-hydroxybenzimidazole  (cytosol)
   Genes: scaffold00004_140156_141361

5-methoxybenzimidazolyl adenosylcobamide biosynthesis from adenosylcobinamide-GDP
1. Nicotinate-nucleotide:dimethylbenzimidazole phospho-D-ribosyltransferase (rxn02897_c0), EC 2.4.2.21
   Nicotinate ribonucleotide + Dimethylbenzimidazole <-> H+ + Niacin + alpha-Ribazole 5'-phosphate  (cytosol)
   Genes: scaffold00004_140156_141361
2. Nicotinate-nucleotide 5-hydroxybenzimidazole phosphoribosyltransferase (rxn10582_c0), EC 2.4.2.21
   Nicotinate ribonucleotide + 5-hydroxybenzimidazole -> H+ + Niacin + N1-(5-Phospho-alpha-D-ribosyl)-5-hydroxybenzimidazole  (cytosol)
   Genes: scaffold00004_140156_141361

5-methylbenzimidazolyl adenosylcobamide biosynthesis from adenosylcobinamide-GDP
1. Nicotinate-nucleotide:dimethylbenzimidazole phospho-D-ribosyltransferase (rxn02897_c0), EC 2.4.2.21
   Nicotinate ribonucleotide + Dimethylbenzimidazole <-> H+ + Niacin + alpha-Ribazole 5'-phosphate  (cytosol)
   Genes: scaffold00004_140156_141361
2. Nicotinate-nucleotide 5-hydroxybenzimidazole phosphoribosyltransferase (rxn10582_c0), EC 2.4.2.21
   Nicotinate ribonucleotide + 5-hydroxybenzimidazole -> H+ + Niacin + N1-(5-Phospho-alpha-D-ribosyl)-5-hydroxybenzimidazole  (cytosol)
   Genes: scaffold00004_140156_141361

5-hydroxybenzimidazolyl adenosylcobamide biosynthesis from adenosylcobinamide-GDP
1. Nicotinate-nucleotide:dimethylbenzimidazole phospho-D-ribosyltransferase (rxn02897_c0), EC 2.4.2.21
   Nicotinate ribonucleotide + Dimethylbenzimidazole <-> H+ + Niacin + alpha-Ribazole 5'-phosphate  (cytosol)
   Genes: scaffold00004_140156_141361
2. Nicotinate-nucleotide 5-hydroxybenzimidazole phosphoribosyltransferase (rxn10582_c0), EC 2.4.2.21
   Nicotinate ribonucleotide + 5-hydroxybenzimidazole -> H+ + Niacin + N1-(5-Phospho-alpha-D-ribosyl)-5-hydroxybenzimidazole  (cytosol)
   Genes: scaffold00004_140156_141361

benzimidazolyl adenosylcobamide biosynthesis from adenosylcobinamide-GDP
1. Nicotinate-nucleotide:dimethylbenzimidazole phospho-D-ribosyltransferase (rxn02897_c0), EC 2.4.2.21
   Nicotinate ribonucleotide + Dimethylbenzimidazole <-> H+ + Niacin + alpha-Ribazole 5'-phosphate  (cytosol)
   Genes: scaffold00004_140156_141361
2. Nicotinate-nucleotide 5-hydroxybenzimidazole phosphoribosyltransferase (rxn10582_c0), EC 2.4.2.21
   Nicotinate ribonucleotide + 5-hydroxybenzimidazole -> H+ + Niacin + N1-(5-Phospho-alpha-D-ribosyl)-5-hydroxybenzimidazole  (cytosol)
   Genes: scaffold00004_140156_141361

2-aminoethylphosphonate degradation II
1. (2-Aminoethyl)phosphonate:pyruvate aminotransferase (rxn02900_c0), EC 2.6.1.37
   Pyruvate + Ciliatine <-> L-Alanine + Phosphonoacetaldehyde  (cytosol)

S-adenosyl-L-methionine cycle II
1. 5-Methyltetrahydropteroyltri-L-glutamate:L-homocysteine S-methyltransferase (rxn03052_c0), EC 2.1.1.14
   Homocysteine + 5-Methyltetrahydropteroyltri-L-glutamate -> L-Methionine + Tetrahydropteroyltri-L-glutamate  (cytosol)
2. 5-methyltetrahydropteroyltri-L-glutamate:L-selenohomocysteine Se-methyltransferase (rxn16206_c0), EC 2.1.1.13
   5-Methyltetrahydropteroyltri-L-glutamate + Selenohomocysteine <-> Tetrahydropteroyltri-L-glutamate + Selenomethionine  (cytosol)
   Genes: scaffold00036_23692_25443

ADP-L-glycero-beta-D-manno-heptose biosynthesis
1. ADP-D-glycero-D-manno-heptose 6-epimerase (rxn03511_c0), EC 5.1.3.20
   ADP-D-glycero-D-manno-heptose <-> ADP-L-glycero-D-manno-heptose  (cytosol)
   Genes: scaffold00008_91522_90479 or scaffold00035_19385_18570

adenosylcobinamide-GDP biosynthesis from cobyrinate a,c-diamide
1. adenosylcobyric acid synthase (glutamine-hydrolysing) (rxn03540_c0), EC 6.3.5.10
   4 H2O + 4 ATP + 4 L-Glutamine + Adenosyl cobyrinate diamide -> 4 Phosphate + 4 H+ + 4 ADP + 4 L-Glutamate + Adenosylcobyric acid  (cytosol)
   Genes: scaffold00004_153629_155281

pyridoxal 5'-phosphate biosynthesis I
1. 1-Deoxy-D-xylulose-5-phosphate pyruvate-lyase (carboxylating) (rxn03909_c0), EC 2.2.1.7, 4.1.3.37
   H+ + Pyruvate + Glyceraldehyde3-phosphate -> CO2 + 1-deoxy-D-xylulose5-phosphate  (cytosol)
   Genes: scaffold00011_55321_56232 or scaffold00014_48809_46995

two-component alkanesulfonate monooxygenase
1. FMNH2:NADP+ oxidoreductase (rxn03975_c0), EC 1.5.1.38
   2 H+ + NADPH + FMN -> NADP + FMNH2  (cytosol)
   Genes: scaffold00002_211478_212002

5,6-dimethylbenzimidazole biosynthesis I (aerobic)
1. FMNH2:NADP+ oxidoreductase (rxn03975_c0), EC 1.5.1.38
   2 H+ + NADPH + FMN -> NADP + FMNH2  (cytosol)
   Genes: scaffold00002_211478_212002

bacterial bioluminescence
1. FMNH2:NADP+ oxidoreductase (rxn03975_c0), EC 1.5.1.38
   2 H+ + NADPH + FMN -> NADP + FMNH2  (cytosol)
   Genes: scaffold00002_211478_212002

L-lyxose degradation
1. L-ribulose-5-phosphate 4-epimerase (rxn04082_c0), EC 5.1.3.4
   L-ribulose-5-phosphate <-> D-Xylulose5-phosphate  (cytosol)
   Genes: scaffold00012_47459_48148

L-ascorbate degradation I (bacterial, anaerobic)
1. L-ribulose-5-phosphate 4-epimerase (rxn04082_c0), EC 5.1.3.4
   L-ribulose-5-phosphate <-> D-Xylulose5-phosphate  (cytosol)
   Genes: scaffold00012_47459_48148

L-ascorbate degradation II (bacterial, aerobic)
1. L-ribulose-5-phosphate 4-epimerase (rxn04082_c0), EC 5.1.3.4
   L-ribulose-5-phosphate <-> D-Xylulose5-phosphate  (cytosol)
   Genes: scaffold00012_47459_48148

aminopropanol phosphate biosynthesis I
1. L-threonine-O-3-phosphate carboxy-lyase (rxn04385_c0), EC 4.1.1.81
   H+ + L-Threonine phosphate -> CO2 + (R)-1-Aminopropan-2-yl phosphate  (cytosol)
   Genes: scaffold00004_150541_151701

3-phenylpropanoate and 3-(3-hydroxyphenyl)propanoate degradation to 2-hydroxypentadienoate
1. 3-(cis-5,6-dihydroxycyclohexa-1,3-dien-1-yl)propanoate:NAD+ oxidoreductase (rxn04599_c0), EC 1.3.1.87
   NAD + cis-3-(3-carboxyethyl)-3,5-cyclohexadiene-1,2-diol <-> H+ + NADH + 2,3-Dihydroxyphenylpropanoate  (cytosol)
   Genes: scaffold00003_175060_174329
2. (2E)-3-(cis-5,6-dihydroxycyclohexa-1,3-dien-1-yl)prop-2-enoate:NAD+ oxidoreductase (rxn04600_c0), EC 1.3.1.87
   NAD + cis-3-(3-Carboxyethenyl)-3,5-cyclohexadiene-1,2-diol <-> H+ + NADH + 2,3-dihydroxicinnamic acid  (cytosol)
   Genes: scaffold00003_175060_174329

cinnamate and 3-hydroxycinnamate degradation to 2-hydroxypentadienoate
1. 3-(cis-5,6-dihydroxycyclohexa-1,3-dien-1-yl)propanoate:NAD+ oxidoreductase (rxn04599_c0), EC 1.3.1.87
   NAD + cis-3-(3-carboxyethyl)-3,5-cyclohexadiene-1,2-diol <-> H+ + NADH + 2,3-Dihydroxyphenylpropanoate  (cytosol)
   Genes: scaffold00003_175060_174329
2. (2E)-3-(cis-5,6-dihydroxycyclohexa-1,3-dien-1-yl)prop-2-enoate:NAD+ oxidoreductase (rxn04600_c0), EC 1.3.1.87
   NAD + cis-3-(3-Carboxyethenyl)-3,5-cyclohexadiene-1,2-diol <-> H+ + NADH + 2,3-dihydroxicinnamic acid  (cytosol)
   Genes: scaffold00003_175060_174329

PWY1ZNC-1
1. adenosine 3',5'-bisphosphate,sulfite:oxidized-thioredoxin oxidoreductase (3'-phosphoadenosine-5'-phosphosulfate -forming) (rxn05239_c0), EC 1.8.4.8
   3-phosphoadenylylsulfate + trdrd -> H+ + Adenosine 3-5-bisphosphate + Sulfite + trdox  (cytosol)
   Genes: scaffold00040_7929_5548
2. phosphoadenylyl-sulfate reductase (glutaredoxin) (rxn09069_c0), EC 1.8.4.8
   3-phosphoadenylylsulfate + glutaredoxin (reduced) -> H+ + Adenosine 3-5-bisphosphate + Sulfite + glutaredoxin (oxidized)  (cytosol)
   Genes: scaffold00040_7929_5548

SO4ASSIM-PWY2
1. adenosine 3',5'-bisphosphate,sulfite:oxidized-thioredoxin oxidoreductase (3'-phosphoadenosine-5'-phosphosulfate -forming) (rxn05239_c0), EC 1.8.4.8
   3-phosphoadenylylsulfate + trdrd -> H+ + Adenosine 3-5-bisphosphate + Sulfite + trdox  (cytosol)
   Genes: scaffold00040_7929_5548
2. phosphoadenylyl-sulfate reductase (glutaredoxin) (rxn09069_c0), EC 1.8.4.8
   3-phosphoadenylylsulfate + glutaredoxin (reduced) -> H+ + Adenosine 3-5-bisphosphate + Sulfite + glutaredoxin (oxidized)  (cytosol)
   Genes: scaffold00040_7929_5548

candicidin biosynthesis
1. Acetyl-CoA carbon-dioxide ligase (rxn05321_c0), EC 2.1.3.15
   Acetyl-CoA + carboxybiotin -> Malonyl-CoA + BIOT  (cytosol)
   Genes: scaffold00001_97719_99059 and scaffold00013_19709_18375
2. Acetyl-CoA:carbon-dioxide ligase (ADP-forming) (rxn06673_c0), EC 2.1.3.15
   Acetyl-CoA + Carboxybiotin-carboxyl-carrier protein -> Malonyl-CoA + Holo-[carboxylase]  (cytosol)
   Genes: scaffold00001_97719_99059 and scaffold00013_19709_18375

protein N-glycosylation initial phase (eukaryotic)
1. GDPmannose:dolichyl-phosphate O-beta-D-mannosyltransferase (rxn05918_c0), EC 2.4.1.83
   GDP-mannose + Dolichyl phosphate <-> GDP + Dolichyl phosphate D-mannose  (cytosol)
   Genes: scaffold00010_89249_88239

protein N-glycosylation (Haloferax volcanii)
1. GDPmannose:dolichyl-phosphate O-beta-D-mannosyltransferase (rxn05918_c0), EC 2.4.1.83
   GDP-mannose + Dolichyl phosphate <-> GDP + Dolichyl phosphate D-mannose  (cytosol)
   Genes: scaffold00010_89249_88239

protein O-mannosylation I (yeast)
1. GDPmannose:dolichyl-phosphate O-beta-D-mannosyltransferase (rxn05918_c0), EC 2.4.1.83
   GDP-mannose + Dolichyl phosphate <-> GDP + Dolichyl phosphate D-mannose  (cytosol)
   Genes: scaffold00010_89249_88239

protein O-mannosylation II (mammals, core M1 and core M2)
1. GDPmannose:dolichyl-phosphate O-beta-D-mannosyltransferase (rxn05918_c0), EC 2.4.1.83
   GDP-mannose + Dolichyl phosphate <-> GDP + Dolichyl phosphate D-mannose  (cytosol)
   Genes: scaffold00010_89249_88239

protein O-mannosylation III (mammals, core M3)
1. GDPmannose:dolichyl-phosphate O-beta-D-mannosyltransferase (rxn05918_c0), EC 2.4.1.83
   GDP-mannose + Dolichyl phosphate <-> GDP + Dolichyl phosphate D-mannose  (cytosol)
   Genes: scaffold00010_89249_88239

photosynthesis light reactions
1. Ferredoxin:NADP+ oxidoreductase (rxn05937_c0), EC 1.18.1.2, 1.6.7.1
   H+ + NADP + 2 Reducedferredoxin -> NADPH + 2 Oxidizedferredoxin  (cytosol)
   Genes: (scaffold00001_199070_200287 or scaffold00016_7781_8974 or scaffold00024_20034_18667) and scaffold00024_20949_20134

reductive acetyl coenzyme A pathway II (autotrophic methanogens)
1. 5-Methyltetrahydrofolate:Corrinoid Co-methyltransferase (rxn06149_c0), EC 2.1.1.258
   H+ + 5-Methyltetrahydrofolate + Corrinoid <-> Tetrahydrofolate + Methylcorrinoid  (cytosol)
   Genes: scaffold00036_23692_25443

starch degradation III
1. Cyclomaltodextrin dextrin-hydrolase (decyclizing) (rxn06316_c0), EC 3.2.1.54, 3.2.1.12, 3.2.1.13
   H2O + Cyclomaltodextrin <-> Maltodextrin  (cytosol)
   Genes: scaffold00001_71896_73518

starch degradation IV
1. Cyclomaltodextrin dextrin-hydrolase (decyclizing) (rxn06316_c0), EC 3.2.1.54, 3.2.1.12, 3.2.1.13
   H2O + Cyclomaltodextrin <-> Maltodextrin  (cytosol)
   Genes: scaffold00001_71896_73518

L-selenocysteine biosynthesis I (bacteria)
1. L-Serine:tRNA(Ser) ligase (AMP-forming) (rxn06446_c0), EC 6.1.1.11
   ATP + L-Serine + tRNA(Ser) <-> PPi + 2 H+ + AMP + L-Seryl-tRNA(Ser)  (cytosol)
   Genes: scaffold00013_47246_45972

L-selenocysteine biosynthesis II (archaea and eukaryotes)
1. L-Serine:tRNA(Ser) ligase (AMP-forming) (rxn06446_c0), EC 6.1.1.11
   ATP + L-Serine + tRNA(Ser) <-> PPi + 2 H+ + AMP + L-Seryl-tRNA(Ser)  (cytosol)
   Genes: scaffold00013_47246_45972

queuosine biosynthesis
1. tRNA-guanine:queuine tRNA-ribosyltransferase (rxn06485_c0), EC 2.4.2.29
   Base Q + tRNA guanine <-> H+ + Guanine + tRNA queuine  (cytosol)
   Genes: scaffold00024_10238_9099

queuosine biosynthesis III (queuosine salvage)
1. tRNA-guanine:queuine tRNA-ribosyltransferase (rxn06485_c0), EC 2.4.2.29
   Base Q + tRNA guanine <-> H+ + Guanine + tRNA queuine  (cytosol)
   Genes: scaffold00024_10238_9099

citrate lyase activation
1. Acetate:citrate-(pro-3S)-lyase(thiol-form) ligase (AMP-forming) (rxn06694_c0), EC 6.2.1.22
   ATP + Acetate + Citrate (pro-3S)-lyase (thiol form) -> PPi + H+ + AMP + Citrate (pro-3S)-lyase (acetyl form)  (cytosol)
   Genes: scaffold00012_28575_29720
2. 1-hydroxyphenazine synthase (rxn13787_c0), EC 2.8.3.10
   H+ + NADH + O2 + phenazine-1-carboxylic acid <-> H2O + CO2 + NAD + 1-hydroxyphenazine  (cytosol)
   Genes: scaffold00012_22202_23746 or scaffold00056_8964_10508

tetrapyrrole biosynthesis I (from glutamate)
1. L-Glutamate:tRNA(Glu) ligase (AMP-forming) (rxn06937_c0), EC 6.1.1.17
   ATP + L-Glutamate + tRNA-Glu -> PPi + H+ + AMP + L-Glutamyl-tRNA-Glu  (cytosol)
   Genes: scaffold00036_11780_10170

polymyxin resistance
1. rxn07474 (rxn07474_c0), EC 2.6.1.92, 2.6.1.87
   L-Glutamate + UDP-L-Ara4O <-> 2-Oxoglutarate + UDP-L-Ara4N  (cytosol)
   Genes: scaffold00003_112118_110802

glycogen biosynthesis II (from UDP-D-Glucose)
1. 1,4-alpha-glucan branching enzyme (glycogen -> bglycogen) (rxn08605_c0), EC 2.4.1.18
   branching glycogen -> Glycogen  (cytosol)
   Genes: scaffold00003_144268_142412 or scaffold00018_58566_56332
2. 1,4-alpha-glucan branching enzyme (rxn09399_c0), EC 2.4.1.18
   Amylose <-> Glycogen  (cytosol)
   Genes: scaffold00003_144268_142412 or scaffold00018_58566_56332

pyruvate to cytochrome bo oxidase electron transfer
1. pyruvic (cytochrome b1) dehydrogenase (rxn09167_c0), EC 1.2.5.1, 1.2.2.2
   H2O + Pyruvate + Ubiquinone-8 -> CO2 + Acetate + Ubiquinol-8  (cytosol)
   Genes: scaffold00033_26037_24421

pyruvate to cytochrome bd oxidase electron transfer
1. pyruvic (cytochrome b1) dehydrogenase (rxn09167_c0), EC 1.2.5.1, 1.2.2.2
   H2O + Pyruvate + Ubiquinone-8 -> CO2 + Acetate + Ubiquinol-8  (cytosol)
   Genes: scaffold00033_26037_24421

cis-genanyl-CoA degradation
1. geranoyl-CoA:carbon-dioxide ligase (ADP-forming) (rxn11569_c0), EC 6.4.1.5
   ATP + H2CO3 + Geranoyl-CoA <-> Phosphate + H+ + ADP + Isohexenyl-glutaconyl-CoA  (cytosol)
   Genes: scaffold00001_97719_99059

4-toluenecarboxylate degradation
1. 1-hydroxyphenazine synthase (rxn13787_c0), EC 2.8.3.10
   H+ + NADH + O2 + phenazine-1-carboxylic acid <-> H2O + CO2 + NAD + 1-hydroxyphenazine  (cytosol)
   Genes: scaffold00012_22202_23746 or scaffold00056_8964_10508

L-carnitine degradation I
1. 1-hydroxyphenazine synthase (rxn13787_c0), EC 2.8.3.10
   H+ + NADH + O2 + phenazine-1-carboxylic acid <-> H2O + CO2 + NAD + 1-hydroxyphenazine  (cytosol)
   Genes: scaffold00012_22202_23746 or scaffold00056_8964_10508

trans-4-hydroxy-L-proline degradation I
1. L-erythro-4-Hydroxyglutamate:2-oxoglutarate aminotransferase (rxn15507_c0), EC 2.6.1.1
   2-Oxoglutarate + (2S,4R)-2-amino-4-hydroxypentanedioate <-> L-Glutamate + (2R)-2-hydroxy-4-oxopentanedioate  (cytosol)
   Genes: scaffold00003_147055_145904
2. D-4-Hydroxy-2-oxoglutarate glyoxylate-lyase (rxn15044_c0), EC 4.1.1.112, 4.1.1.3, 7.2.4.2
   (2R)-2-hydroxy-4-oxopentanedioate <-> Glyoxalate + Pyruvate  (cytosol)
   Genes: scaffold00013_15593_14181

D-glucosaminate degradation
1. D-4-Hydroxy-2-oxoglutarate glyoxylate-lyase (rxn15044_c0), EC 4.1.1.112, 4.1.1.3, 7.2.4.2
   (2R)-2-hydroxy-4-oxopentanedioate <-> Glyoxalate + Pyruvate  (cytosol)
   Genes: scaffold00013_15593_14181

3,6-anhydro-alpha-L-galactopyranose degradation
1. D-4-Hydroxy-2-oxoglutarate glyoxylate-lyase (rxn15044_c0), EC 4.1.1.112, 4.1.1.3, 7.2.4.2
   (2R)-2-hydroxy-4-oxopentanedioate <-> Glyoxalate + Pyruvate  (cytosol)
   Genes: scaffold00013_15593_14181

L-valine degradation I
1. 3-Hydroxy-2-methylpropanoate:NAD+ oxidoreductase (rxn15510_c0), EC 1.1.1.35
   NAD + (2R)-3-hydroxy-2-methylpropanoate <-> H+ + NADH + (2S)-2-methyl-3-oxopropanoate  (cytosol)
   Genes: scaffold00002_26389_27306

conversion of succinate to propanoate
1. methylmalonyl-CoA carboxy-lyase (rxn15539_c0), EC 4.1.1.41, 4.1.1.9, 4.1.1.M5
   H+ + L-methylmalonyl-CoA -> CO2 + Propionyl-CoA  (cytosol)
   Genes: scaffold00013_16723_15659 or scaffold00013_19709_18375

tetracenomycin C biosynthesis
1. methylmalonyl-CoA carboxy-lyase (rxn15539_c0), EC 4.1.1.41, 4.1.1.9, 4.1.1.M5
   H+ + L-methylmalonyl-CoA -> CO2 + Propionyl-CoA  (cytosol)
   Genes: scaffold00013_16723_15659 or scaffold00013_19709_18375

[2Fe-2S] iron-sulfur cluster biosynthesis
1. RXN-9787 (rxn25837_c0), EC 2.8.1.7
   L-Cysteine + a [ThiI sulfur-carrier protein]-L-cysteine -> L-Alanine + a ThiI persulfide  (cytosol)
   Genes: scaffold00008_95487_94339 or scaffold00015_67269_66124 or scaffold00075_2059_935
2. RXN-9788 (rxn25838_c0), EC 2.8.1.7
   2 Reducedferredoxin + a ThiI persulfide + Adenylated-ThiS-Proteins -> AMP + 2 Oxidizedferredoxin + a [ThiI sulfur-carrier protein]-L-cysteine + C-terminal Gly-NH-CH(2)-C(O)SH residue  (cytosol)
   Genes: scaffold00008_95487_94339 or scaffold00015_67269_66124 or scaffold00075_2059_935

bis(guanylyl molybdopterin) cofactor sulfurylation
1. RXN-9787 (rxn25837_c0), EC 2.8.1.7
   L-Cysteine + a [ThiI sulfur-carrier protein]-L-cysteine -> L-Alanine + a ThiI persulfide  (cytosol)
   Genes: scaffold00008_95487_94339 or scaffold00015_67269_66124 or scaffold00075_2059_935
2. RXN-9788 (rxn25838_c0), EC 2.8.1.7
   2 Reducedferredoxin + a ThiI persulfide + Adenylated-ThiS-Proteins -> AMP + 2 Oxidizedferredoxin + a [ThiI sulfur-carrier protein]-L-cysteine + C-terminal Gly-NH-CH(2)-C(O)SH residue  (cytosol)
   Genes: scaffold00008_95487_94339 or scaffold00015_67269_66124 or scaffold00075_2059_935

cytidylyl molybdenum cofactor sulfurylation
1. RXN-9787 (rxn25837_c0), EC 2.8.1.7
   L-Cysteine + a [ThiI sulfur-carrier protein]-L-cysteine -> L-Alanine + a ThiI persulfide  (cytosol)
   Genes: scaffold00008_95487_94339 or scaffold00015_67269_66124 or scaffold00075_2059_935
2. RXN-9788 (rxn25838_c0), EC 2.8.1.7
   2 Reducedferredoxin + a ThiI persulfide + Adenylated-ThiS-Proteins -> AMP + 2 Oxidizedferredoxin + a [ThiI sulfur-carrier protein]-L-cysteine + C-terminal Gly-NH-CH(2)-C(O)SH residue  (cytosol)
   Genes: scaffold00008_95487_94339 or scaffold00015_67269_66124 or scaffold00075_2059_935